Nitrate reduction (assimilation) in Mycobacterium parascrofulaceum ATCC BAA-614

Class: Nitrogen metabolism. Proteins placed by automatic annotation (unreviewed entries).

Member: assimilatory sulfite reductase (ferredoxin) (EC 1.8.7.1). Genes: nirB (HMPREF0591_3327, D5PAY3)
  hydrogen sulfide + 6 oxidized [2Fe-2S]-[ferredoxin] + 3 H2O = sulfite + 6 reduced [2Fe-2S]-[ferredoxin] + 7 H(+) [RHEA:23132]
